F12
Organism: Homo sapiens
Evidence: text mining, prediction, high-throughput screens or automatic expansion of pathway diagrams; not curated as such by hand
Identifier: P00748
Protein name: Coagulation factor XII

Text-mined or predicted regulation:
1. EPAS1 (Endothelial PAS domain-containing protein 1) induces transcription of F12 [ExTRI; PMID 18838541]
2. SMAD3 (SMAD family member 3) induces transcription of F12 [GEREDB; PMID 20142324]
3. SPI1 (Transcription factor PU.1) induces transcription of F12 [ExTRI; PMID 11926990]
4. VSX2 (Visual system homeobox 2) induces transcription of F12 [ExTRI; PMID 17939191]
5. Transcription factors without a cited paper, each regulates transcription of F12: CTCF, EGR1, ETS1 [PAZAR, DoRothEA confidence D]; ESR2, ZHX2 [ReMap, DoRothEA confidence D]; TFAP2C [ARACNe-GTEx, PAZAR, DoRothEA confidence D]